A KEGG organism pathway
Organism: Reichenbachiella agarivorans (Prokaryotes > Bacteria > Bacteroidota > Reichenbachiella)
Projected from a reference pathway through KEGG orthologs, so not all of it need apply to this organism.

Reaction sequence 1:
1. L-Aspartate => 4-Phospho-L-aspartate. ATP + L-Aspartate <=> ADP + 4-Phospho-L-aspartate (R00480, EC 2.7.2.4). Catalysed by aspartate kinase: N6H18_03215; bifunctional aspartokinase / homoserine dehydrogenase 1: thrA (N6H18_08470).
2. 4-Phospho-L-aspartate => L-Aspartate 4-semialdehyde. L-Aspartate 4-semialdehyde + Orthophosphate + NADP+ <=> 4-Phospho-L-aspartate + NADPH + H+ (R02291, EC 1.2.1.11). Catalysed by aspartate-semialdehyde dehydrogenase: N6H18_05305.
3. L-Aspartate 4-semialdehyde <=> L-Homoserine. L-Homoserine + NAD+ <=> L-Aspartate 4-semialdehyde + NADH + H+ (R01773, EC 1.1.1.3). Catalysed by bifunctional aspartokinase / homoserine dehydrogenase 1: thrA. Alternatively: L-Homoserine + NADP+ <=> L-Aspartate 4-semialdehyde + NADPH + H+ (R01775, EC 1.1.1.3). Catalysed by bifunctional aspartokinase / homoserine dehydrogenase 1: thrA.
4. L-Homoserine => O-Phospho-L-homoserine. ATP + L-Homoserine <=> ADP + O-Phospho-L-homoserine (R01771, EC 2.7.1.39). Catalysed by homoserine kinase: N6H18_08475.
5. O-Phospho-L-homoserine => L-Threonine. O-Phospho-L-homoserine + H2O <=> L-Threonine + Orthophosphate (R01466, EC 4.2.3.1). Catalysed by threonine synthase: thrC (N6H18_08480), N6H18_15635.

Reaction sequence 2:
1. Glycine + Lipoylprotein <=> [Protein]-S8-aminomethyldihydrolipoyllysine + CO2 (R03425, EC 1.4.4.2). Catalysed by glycine cleavage system P protein (glycine dehydrogenase): gcvP (N6H18_09410).
2. [Protein]-S8-aminomethyldihydrolipoyllysine + Tetrahydrofolate <=> Dihydrolipoylprotein + 5,10-Methylenetetrahydrofolate + Ammonia (R04125, EC 2.1.2.10). Catalysed by glycine cleavage system T protein (aminomethyltransferase): gcvT (N6H18_03680).
3. Dihydrolipoylprotein => Lipoylprotein. Dihydrolipoylprotein + NAD+ <=> Lipoylprotein + NADH + H+ (R03815, EC 1.8.1.4). Catalysed by dihydrolipoyl dehydrogenase: lpdA (N6H18_04085), lpdA (N6H18_09060), N6H18_13055.
4. From the substrate of step 2: Glycine + Tetrahydrofolate => Ammonia + 5,10-Methylenetetrahydrofolate. Glycine + Tetrahydrofolate + NAD+ <=> 5,10-Methylenetetrahydrofolate + Ammonia + CO2 + NADH + H+ (R01221, EC 1.4.1.27). Catalysed by glycine cleavage system P protein (glycine dehydrogenase): gcvP; dihydrolipoyl dehydrogenase: lpdA, N6H18_13055; glycine cleavage system T protein (aminomethyltransferase): gcvT; glycine cleavage system H protein: gcvH (N6H18_04755).

Reaction sequence 3 (genes listed for only part of it):
1. L-Aspartate => 4-Phospho-L-aspartate. Reaction R00480 (N6H18_03215, thrA), as in step 1 of reaction sequence 1.
2. 4-Phospho-L-aspartate => L-Aspartate 4-semialdehyde. Reaction R02291 (N6H18_05305), as in step 2 of reaction sequence 1.
3. L-Aspartate 4-semialdehyde => L-2,4-Diaminobutanoate. L-Glutamate + L-Aspartate 4-semialdehyde <=> 2-Oxoglutarate + L-2,4-Diaminobutanoate (R06977, EC 2.6.1.76). Catalysed by diaminobutyrate-2-oxoglutarate transaminase: ectB (N6H18_05260).
4. L-2,4-Diaminobutanoate => N(gamma)-Acetyldiaminobutyrate. Reaction R06978. No gene is listed for this step.
5. N(gamma)-Acetyldiaminobutyrate => Ectoine. N(gamma)-Acetyldiaminobutyrate <=> H2O + Ectoine (R06979, EC 4.2.1.108). Catalysed by L-ectoine synthase: N6H18_05255.

Further reactions:
* Glycine <=> L-Serine. 5,10-Methylenetetrahydrofolate + Glycine + H2O <=> Tetrahydrofolate + L-Serine (R00945, EC 2.1.2.1). Catalysed by glycine hydroxymethyltransferase: N6H18_09325.
* L-Serine => Pyruvate. L-Serine <=> Pyruvate + Ammonia (R00220, EC 4.3.1.17, 4.3.1.19). Catalysed by L-serine dehydratase: sdaAB (N6H18_16570); threonine dehydratase: ilvA (N6H18_08465).
* 3-Phospho-D-glycerate <=> 3-Phosphonooxypyruvate. 3-Phospho-D-glycerate + NAD+ <=> 3-Phosphonooxypyruvate + NADH + H+ (R01513, EC 1.1.1.95). Catalysed by D-3-phosphoglycerate dehydrogenase / 2-oxoglutarate reductase: serA (N6H18_15270), N6H18_16460.
* Ectoine => 5-Hydroxyectoine. Ectoine + 2-Oxoglutarate + Oxygen <=> 5-Hydroxyectoine + Succinate + CO2 (R08050, EC 1.14.11.55). Catalysed by ectoine hydroxylase: thpD (N6H18_05250).
* L-Threonine <=> Glycine. L-Threonine <=> Glycine + Acetaldehyde (R00751, EC 4.1.2.48). Catalysed by threonine aldolase: N6H18_17610.
* Glycine <=> L-2-Amino-3-oxobutanoic acid. Acetyl-CoA + Glycine <=> CoA + L-2-Amino-3-oxobutanoic acid (R00371, EC 2.3.1.29). Catalysed by glycine C-acetyltransferase: kbl (N6H18_06760), N6H18_16285.
* Glycine <=> L-Allothreonine. L-Allothreonine <=> Glycine + Acetaldehyde (R06171, EC 4.1.2.48). Catalysed by threonine aldolase: N6H18_17610.
* L-Threonine => 2-Oxobutanoate. L-Threonine <=> 2-Oxobutanoate + Ammonia (R00996, EC 4.3.1.19). Catalysed by threonine dehydratase: ilvA.
* L-Serine => Phosphatidylserine. CDP-diacylglycerol + L-Serine <=> CMP + Phosphatidylserine (R01800, EC 2.7.8.8). Catalysed by CDP-diacylglycerol---serine O-phosphatidyltransferase: pssA (N6H18_04720).
* L-Serine => L-Tryptophan. L-Serine + Indoleglycerol phosphate <=> L-Tryptophan + D-Glyceraldehyde 3-phosphate + H2O (R02722, EC 4.2.1.20). Catalysed by tryptophan synthase alpha chain: trpA (N6H18_15990); tryptophan synthase beta chain: trpB (N6H18_15995).
* 2-Phospho-D-glycerate <=> 3-Phospho-D-glycerate (R01518, EC 5.4.2.12). Catalysed by 2,3-bisphosphoglycerate-independent phosphoglycerate mutase: gpmI (N6H18_04345).

Name of this pathway: Glycine, serine and threonine metabolism - Reichenbachiella agarivorans
KEGG pathway rek00260
Class: Metabolism > Amino acid metabolism

Modules complete in this genome:
* Threonine biosynthesis, aspartate => homoserine => threonine (M00018)
* Glycine cleavage system (M00621)
